Biotin metabolism - Streptococcus toyakuensis
KEGG pathway stoy00780
Organism: Streptococcus toyakuensis (Prokaryotes > Bacteria > Bacilli > Streptococcus)
Projected from a reference pathway through KEGG orthologs, so not all of it need apply to this organism.
Class: Metabolism > Metabolism of cofactors and vitamins

## Pimeloyl-ACP biosynthesis, BioC-BioH pathway, malonyl-ACP => pimeloyl-ACP (module M00572, partly present)
Step 1: Malonyl-[acyl-carrier protein] => Malonyl-[acp] methyl ester. Reaction R09543. No gene is listed for this step.
Step 2: Malonyl-[acp] methyl ester => 3-Ketoglutaryl-[acp] methyl ester. Malonyl-[acp] methyl ester + Malonyl-[acyl-carrier protein] <=> 3-Ketoglutaryl-[acp] methyl ester + CO2 + Acyl-carrier protein (R10115, EC 2.3.1.179). Catalysed by 3-oxoacyl-[acyl-carrier-protein] synthase II: fabB (STYK_16010).
Step 3: 3-Ketoglutaryl-[acp] methyl ester => 3-Hydroxyglutaryl-[acp] methyl ester. 3-Ketoglutaryl-[acp] methyl ester + NADPH + H+ <=> 3-Hydroxyglutaryl-[acp] methyl ester + NADP+ (R10116, EC 1.1.1.100). Catalysed by 3-oxoacyl-[acyl-carrier protein] reductase: fabG_1 (STYK_07670), fabG_2 (STYK_16020).
Step 4: 3-Hydroxyglutaryl-[acp] methyl ester => Enoylglutaryl-[acp] methyl ester. 3-Hydroxyglutaryl-[acp] methyl ester <=> Enoylglutaryl-[acp] methyl ester + H2O (R10117, EC 4.2.1.59). Catalysed by 3-hydroxyacyl-[acyl-carrier-protein] dehydratase: fabZ (STYK_15990).
Step 5: Enoylglutaryl-[acp] methyl ester => Glutaryl-[acp] methyl ester. Reaction R10118. No gene is listed for this step.
Step 6: Glutaryl-[acp] methyl ester => 3-Ketopimeloyl-[acp] methyl ester. Glutaryl-[acp] methyl ester + Malonyl-[acyl-carrier protein] <=> 3-Ketopimeloyl-[acp] methyl ester + CO2 + Acyl-carrier protein (R10119, EC 2.3.1.179). Catalysed by 3-oxoacyl-[acyl-carrier-protein] synthase II: fabB.
Step 7: 3-Ketopimeloyl-[acp] methyl ester => 3-Hydroxypimeloyl-[acp] methyl ester. 3-Ketopimeloyl-[acp] methyl ester + NADPH + H+ <=> 3-Hydroxypimeloyl-[acp] methyl ester + NADP+ (R10120, EC 1.1.1.100). Catalysed by 3-oxoacyl-[acyl-carrier protein] reductase: fabG_1, fabG_2.
Step 8: 3-Hydroxypimeloyl-[acp] methyl ester => Enoylpimeloyl-[acp] methyl ester. 3-Hydroxypimeloyl-[acp] methyl ester <=> Enoylpimeloyl-[acp] methyl ester + H2O (R10121, EC 4.2.1.59). Catalysed by 3-hydroxyacyl-[acyl-carrier-protein] dehydratase: fabZ.
Step 9: Enoylpimeloyl-[acp] methyl ester => Pimeloyl-[acyl-carrier protein] methyl ester. Reaction R10122. No gene is listed for this step.
Step 10: Pimeloyl-[acyl-carrier protein] methyl ester => Pimeloyl-[acyl-carrier protein]. Reaction R09725. No gene is listed for this step.

## Further reactions
Biotin => Biotinyl-5'-AMP. ATP + Biotin <=> Diphosphate + Biotinyl-5'-AMP (R01074, EC 6.3.4.15). Catalysed by BirA family transcriptional regulator, biotin operon repressor / biotin---[acetyl-CoA-carboxylase] ligase: birA (STYK_03920).
Biotinyl-5'-AMP => Holo-[carboxylase]. Biotinyl-5'-AMP + Apo-[carboxylase] <=> AMP + Holo-[carboxylase] (R05145, EC 6.3.4.15). Catalysed by BirA family transcriptional regulator, biotin operon repressor / biotin---[acetyl-CoA-carboxylase] ligase: birA.
